ABC transporters - Desulfitobacterium dehalogenans
KEGG pathway ddh02010
Organism: Desulfitobacterium dehalogenans (Prokaryotes > Bacteria > Clostridia > Desulfitobacterium)
Projected from a reference pathway through KEGG orthologs, so not all of it need apply to this organism.
Class: Environmental Information Processing > Membrane transport

The ATP-binding cassette (ABC) transporters form one of the largest known protein families, and are widespread in bacteria, archaea, and eukaryotes. They couple ATP hydrolysis to active transport of a wide variety of substrates such as ions, sugars, lipids, sterols, peptides, proteins, and drugs. The structure of a prokaryotic ABC transporter usually consists of three components; typically two integral membrane proteins each having six transmembrane segments, two peripheral proteins that bind and hydrolyze ATP, and a periplasmic (or lipoprotein) substrate-binding protein. Many of the genes for the three components form operons as in fact observed in many bacterial and archaeal genomes. On the other hand, in a typical eukaryotic ABC transporter, the membrane spanning protein and the ATP-binding protein are fused, forming a multi-domain protein with the membrane-spanning domain (MSD) and the nucleotide-binding domain (NBD).

Interactions and regulation (reference wiring, genes placed by orthology):
- Key: -> activation, -| inhibition, => induced expression, =| repressed expression, --- binding, -+- dissociation, ..> indirect effect, -/- lost interaction, ... state change.
- Sulfate/Thiosulfate is linked to the complex of Desde_3491 [cysA] + Desde_3492 [cysW] + Desde_3493 [cysU] (relation type not given)
- Orthophosphate is linked to the complex of Desde_1173 [pstB] + Desde_1172 [pstA] + Desde_1171 [pstC] + Desde_1170 [pstS] (relation type not given)
- L-Glutamine is linked to the complex of Desde_4062 [glnQ] + Desde_4063 [glnP] + Desde_4064 [glnH] (relation type not given)
- Lipopolysaccharide is linked to the complex of Desde_3842 [wzt] + Desde_3843 [wzm] (relation type not given)
- Alkanesulfonate is linked to the complex of Desde_0227 [ssuB]/Desde_0787 [ssuB]/Desde_3057 [ssuB] + Desde_0226 [ssuC]/Desde_0786 [ssuC]/Desde_3058 [ssuC] + Desde_0225 [ssuA]/Desde_0785 [ssuA]/Desde_3056 [ssuA] (relation type not given)
- L-Aspartate/L-Glutamate/L-Glutamine is linked to the complex of Desde_0969 [peb1A] + Desde_0970 [peb1B]/Desde_0971 [peb1B] + Desde_0968 [peb1C] (relation type not given)
- Spermidine/Putrescine is linked to the complex of Desde_2059 [potA] + Desde_2060 [potB] + Desde_2061 [potC] + Desde_2062 [potD] (relation type not given)
- Molybdate is linked to the complex of Desde_3914 [modC] + Desde_3915 [modB] + Desde_3916 [modA] (relation type not given)
- Ciprofloxacin/Norfloxacin/Moxifloxacin is linked to the complex of Desde_1608 [fluoroquinolone transport system ATP-binding protein] + Desde_1609 [fluoroquinolone transport system permease protein] + Desde_1610 [fluoroquinolone transport system permease protein] (relation type not given)
- Heme is linked to the complex of Desde_1003 [ccmA] + Desde_1004 [ccmB] (relation type not given)
- Betaine/Choline/L-Proline is linked to the complex of Desde_1843 [proV] + Desde_1842 [proW] + Desde_1841 [proX] (relation type not given)
- L-Lysine is linked to the complex of Desde_1827 [lysY] + Desde_1826 [lysX2] + Desde_1825 [lysX1] (relation type not given)
- L-Valine/L-Leucine/L-Isoleucine is linked to the complex of Desde_3434 [livF]/Desde_4219 [livF] + Desde_3435 [livG]/Desde_4220 [livG] + Desde_3436 [livM]/Desde_4221 [livM] + Desde_3437 [livH]/Desde_4222 [livH] + Desde_3438 [livK]/Desde_4223 [livK] (relation type not given)
- Bacitracin is linked to the complex of Desde_0492 [braD] + Desde_0493 [braE] (relation type not given)
- D-Methionine is linked to the complex of Desde_1380 [metN] + Desde_1379 [metI] + Desde_1378 [metQ] (relation type not given)
- Oligopeptide is linked to the complex of Desde_2484 [oppF] + Desde_2485 [oppD] + Desde_2486 [oppC] + Desde_2487 [oppB] + Desde_2483 [oppA] (relation type not given)
- Adenosine/Inosine/Uridine is linked to the complex of Desde_1792 [bmpA] + Desde_1789 [nupC] + Desde_1791 [nupA] + Desde_1790 [nupB] (relation type not given)
- Cobalt ion is linked to the complex of Desde_1534 [cbiQ]/Desde_2110 [cbiQ] + Desde_1533 [cbiM]/Desde_2108 [cbiM] + Desde_1535 [cbiO]/Desde_2111 [cbiO] + Desde_2109 [cbiN] (relation type not given)
- Nickel is linked to the complex of Desde_1534 [cbiQ]/Desde_2110 [cbiQ] + Desde_1533 [cbiM]/Desde_2108 [cbiM] + Desde_1535 [cbiO]/Desde_2111 [cbiO] (relation type not given)
- Biotin is linked to Desde_0917 [bioY] (relation type not given)
- Biotin is linked to the complex of Desde_0919 [ecfT]/Desde_3337 [ecfT] + Desde_0917 [bioY] (relation type not given)

Genes:
- Desde_3494: sulfate/thiosulfate-binding protein [K23163]
- Desde_3493: sulfate ABC transporter, permease protein CysT [K02046]
- Desde_3492: sulfate ABC transporter, permease protein CysW [K02047]
- Desde_3491: sulfate ABC transporter, ATP-binding protein [K02045; EC 7.3.2.3]
- Desde_0225: ABC-type nitrate/sulfonate/bicarbonate transport system, periplasmic component [K15553]
- Desde_0785: ABC-type nitrate/sulfonate/bicarbonate transport system, periplasmic component [K15553]
- Desde_3056: ABC transporter, substrate-binding protein, aliphatic sulfonates family [K15553]
- Desde_0226: ABC-type nitrate/sulfonate/bicarbonate transport system, permease component [K15554]
- Desde_0786: ABC-type nitrate/sulfonate/bicarbonate transport system, permease component [K15554]
- Desde_3058: ABC-type nitrate/sulfonate/bicarbonate transport system, permease component [K15554]
- Desde_0227: ABC-type nitrate/sulfonate/bicarbonate transport system, ATPase component [K15555; EC 7.6.2.14]
- Desde_0787: ABC-type nitrate/sulfonate/bicarbonate transport system, ATPase component [K15555; EC 7.6.2.14]
- Desde_3057: ABC-type nitrate/sulfonate/bicarbonate transport system, ATPase component [K15555; EC 7.6.2.14]
- Desde_3916: molybdenum ABC transporter, periplasmic molybdate-binding protein [K02020]
- Desde_3915: molybdate ABC transporter, permease protein [K02018]
- Desde_3914: ABC-type spermidine/putrescine transport system, ATPase component [K02017; EC 7.3.2.5]
- Desde_2062: spermidine/putrescine-binding periplasmic protein [K11069]
- Desde_2061: ABC-type spermidine/putrescine transport system, permease component II [K11070]
- Desde_2060: ABC-type spermidine/putrescine transport system, permease component I [K11071]
- Desde_2059: spermidine/putrescine ABC transporter ATP-binding subunit [K11072; EC 7.6.2.11]
- Desde_1841: ABC-type proline/glycine betaine transport system, periplasmic component [K02002]
- Desde_1842: ABC-type proline/glycine betaine transport system, permease component [K02001]
- Desde_1843: glycine betaine/L-proline transport ATP binding subunit [K02000; EC 7.6.2.9]
- Desde_1792: putative ABC-type transport system, periplasmic component/surface lipoprotein [K07335]
- Desde_1790: ABC-type uncharacterized transport system, permease component [K23535]
- Desde_1789: putative ABC-type transport system, permease component [K23536]
- Desde_1791: ATPase component of uncharacterized ABC-type transporter [K23537]
- Desde_1170: phosphate ABC transporter substrate-binding protein, PhoT family [K02040]
- Desde_1171: phosphate ABC transporter membrane protein 1, PhoT family [K02037]
- Desde_1172: phosphate ABC transporter membrane protein 2, PhoT family [K02038]
- Desde_1173: phosphate ABC transporter ATP-binding protein, PhoT family [K02036; EC 7.3.2.1]
- Desde_4064: amino acid ABC transporter substrate-binding protein, PAAT family [K10036]
- Desde_4063: amino acid ABC transporter membrane protein, PAAT family [K10037]
- Desde_4062: amino acid ABC transporter ATP-binding protein, PAAT family [K10038; EC 7.4.2.1]
- Desde_0969: amino acid ABC transporter substrate-binding protein, PAAT family [K10039]
- Desde_0970: amino acid ABC transporter membrane protein 1, PAAT family [K10040]
- Desde_0971: amino acid ABC transporter membrane protein 2, PAAT family [K10040]
- Desde_0968: amino acid ABC transporter ATP-binding protein, PAAT family [K10041; EC 7.4.2.1]
- Desde_1825: amino acid ABC transporter substrate-binding protein, PAAT family [K17073]
- Desde_1826: amino acid ABC transporter membrane protein, PAAT family [K17074]
- Desde_1827: amino acid ABC transporter ATP-binding protein, PAAT family [K17076]
- Desde_3438: amino acid/amide ABC transporter substrate-binding protein, HAAT family [K01999]
- Desde_4223: amino acid/amide ABC transporter substrate-binding protein, HAAT family [K01999]
- Desde_3437: amino acid/amide ABC transporter membrane protein 1, HAAT family [K01997]
- Desde_4222: amino acid/amide ABC transporter membrane protein 1, HAAT family [K01997]
- Desde_3436: amino acid/amide ABC transporter membrane protein 2, HAAT family [K01998]
- Desde_4221: amino acid/amide ABC transporter membrane protein 2, HAAT family [K01998]
- Desde_3435: amino acid/amide ABC transporter ATP-binding protein 1, HAAT family [K01995]
- Desde_4220: amino acid/amide ABC transporter ATP-binding protein 1, HAAT family [K01995]
- Desde_3434: amino acid/amide ABC transporter ATP-binding protein 2, HAAT family [K01996]
- Desde_4219: amino acid/amide ABC transporter ATP-binding protein 2, HAAT family [K01996]
- Desde_1378: lipoprotein, YaeC family [K02073]
- Desde_1379: ABC-type metal ion transport system, permease component [K02072]
- Desde_1380: ABC-type metal ion transport system, ATPase component [K02071]
- Desde_2483: ABC-type oligopeptide transport system, periplasmic component [K15580]
- Desde_2487: ABC-type dipeptide/oligopeptide/nickel transport system, permease component [K15581]
- Desde_2486: ABC-type dipeptide/oligopeptide/nickel transport system, permease component [K15582]
- Desde_2485: oligopeptide/dipeptide ABC transporter, ATP-binding protein [K15583]
- Desde_2484: oligopeptide/dipeptide ABC transporter, ATP-binding protein [K10823]
- Desde_2109: cobalt transport protein [K02009]
- Desde_1533: ABC-type Co2+ transport system, permease component [K02007]
- Desde_2108: cobalamin biosynthesis protein CbiM [K02007]
- Desde_1534: ABC-type cobalt transport system, permease component CbiQ [K02008]
- Desde_2110: cobalt ABC transporter, permease protein CbiQ [K02008]
- Desde_1535: ABC-type cobalt transport system, ATPase component [K02006]
- Desde_2111: cobalt transport protein ATP-binding subunit [K02006]
- Desde_0917: hypothetical protein [K03523]
- Desde_0919: ABC-type cobalt transport system, permease component CbiQ [K16785]
- Desde_3337: ABC-type cobalt transport system, permease component CbiQ [K16785]
- Desde_2707: ABC-2 type transporter [K11051]
- Desde_2706: ABC-type multidrug transport system, ATPase component [K11050]
- Desde_3843: ABC-type polysaccharide/polyol phosphate export systems, permease component [K09690]
- Desde_3842: ABC-type polysaccharide/polyol phosphate transport system, ATPase component [K09691; EC 7.5.2.14]
- Desde_1004: ABC-type transport system involved in cytochrome c biogenesis, permease component [K02194]
- Desde_1003: ABC-type multidrug transport system, ATPase component [K02193; EC 7.6.2.5]
- Desde_1610: hypothetical protein [K16905]
- Desde_1609: hypothetical protein [K16906]
- Desde_1608: ABC-type multidrug transport system, ATPase component [K16907; EC 7.6.2.-]
- Desde_0493: putative ABC-type transport system involved in lysophospholipase L1 biosynthesis, permease component [K19084]
- Desde_0492: ABC-type antimicrobial peptide transport system, ATPase component [K19083]
- Desde_0190: ABC-type transport system involved in multi-copper enzyme maturation, permease component [K19341]
- Desde_0191: ABC-type multidrug transport system, ATPase component [K19340]
- Desde_4053: cell division protein [K09811]
- Desde_4054: cell division ATP-binding protein FtsE [K09812]
- Desde_2301: ABC-type multidrug transport system, ATPase and permease component [K18889]
- Desde_2300: ABC-type multidrug transport system, ATPase and permease component [K18890]
- Desde_1617: ABC-type multidrug transport system, ATPase and permease component [K18887]
- Desde_1784: ABC-type multidrug transport system, ATPase and permease component [K18887]
- Desde_1618: ABC-type multidrug transport system, ATPase and permease component [K18888]
- Desde_1785: ABC-type multidrug transport system, ATPase and permease component [K18888]
- Desde_1246: cysteine export CydDC family ABC transporter permease subunit/ATP-binding protein CydC [K16012]
- Desde_1245: cysteine export CydDC family ABC transporter permease subunit/ATP-binding protein CydD [K16013]
- Desde_0993: ATPase component of ABC transporters with duplicated ATPase domain [K18231]

Compounds on the reference map, across all species:
Orthophosphate; L-Glutamate; D-Glucose; Heme; Manganese; Glycine; Zinc cation; L-Alanine; L-Lysine; L-Aspartate; Glutathione; Sulfate; L-Arginine; L-Glutamine; L-Serine; Copper; L-Ornithine; L-Phenylalanine; Urea; Nitrite; Sucrose; sn-Glycerol 3-phosphate; D-Fructose; Oligopeptide; Dipeptide; Choline; Glycerol; Biotin; D-Ribose; L-Leucine; Putrescine; L-Histidine; myo-Inositol; N-Acetyl-D-glucosamine; L-Proline; L-Amino acid; D-Mannose; Cobalt ion; D-Xylose; L-Valine; Cellobiose; L-Threonine; Maltose; Adenosine; Lactose; Nitrate; Taurine; Riboflavin; L-Arabinose; HCO3-; Nickel; Inosine; Uridine; Spermidine; Thiosulfate; Deoxyguanosine; D-Galacturonate; Lipopolysaccharide; Thiamine; Xylitol; Guanosine; Mannitol; L-Isoleucine; 5-Aminolevulinate; Pectate; Cytidine; Carnitine; L-Cystine; Raffinose; Erythritol; Deoxyuridine; Deoxyadenosine; Betaine; D-Sorbitol; D-Methionine; Phospholipid; Deoxycytidine; Choline sulfate; Cyclomaltodextrin; alpha,alpha-Trehalose; Orthophosphoric monoester; Hydroxyproline; Inositol 1-phosphate; 4-Trimethylammoniobutanoate; 4-Amino-5-hydroxymethyl-2-methylpyrimidine; Sodium cation; Cyanate; D-Allose; Phthalate; Xylobiose; Bacitracin; Chitobiose; Nopaline; D-Rhamnose; Xanthosine; Lipoprotein; Maltotriose; Maltodextrin; Oleandomycin; Isomaltotriose; Digalacturonate; 2-Aminoethylphosphonate; Galactose oligosaccharide; Methyl beta-D-galactoside; (E)-4-(Trimethylammonio)but-2-enoate; Octopine; Ciprofloxacin; Melibiose; Deoxyinosine; Vitamin B12; Fe(III)hydroxamate; Fe(III)dicitrate; Fe-enterobactin; Molybdate; Norfloxacin; Capsular polysaccharide; Lipo-oligosaccharide; Teichoic acid; Hemine; Sparfloxacin; Moxifloxacin; Polymyxin B; Colistin sulfate; Fe2+; Fe3+; Alkanesulfonate; Coelichelin; AI-2; Mannopine; Nickel(2+); N-Formyl-4-amino-5-aminomethyl-2-methylpyrimidine; alpha-1,5-L-Arabinobiose; alpha-1,5-L-Arabinotriose; alpha-1,5-L-Arabinotetraose; Aldotetraouronic acid; Tungstate; D-Galactofuranose; S-Methyl-L-cysteine; Maltotetraose
